Protein biosynthesis > translation initiation > Pre-Initiation Complex (PIC) module > eIF3 mRNA-to-PIC binding complex > component eIF3h
Salvia bowleyana, MapMan bin assignment (PLAZA 5.0)

Identifier: 17.4.1.3.8
Parent bin: Protein biosynthesis > translation initiation > Pre-Initiation Complex (PIC) module > eIF3 mRNA-to-PIC binding complex

Genes assigned to this bin (1):
- SalBow6G1195
